One subsystem of AGORA2 Lachnospiraceae nov ERR1022398, a genome-scale metabolic model of Lachnospiraceae nov ERR1022398, version 2.01: 4 reactions and 3 genes.
Reactions are grouped by the subsystem they have in other AGORA2 strains.

- Dimethylallyl diphosphate + Isopentenyl diphosphate => Geranyl diphosphate + Diphosphate in the cytoplasm. Dimethylallyltranstransferase (EC 2.5.1.1), encoded by unknown genes and ERR1022398.contigs.RAST.CDS.1237. Rhea 22411; KEGG R01658; MetaNetX MNXR97512.
- Geranyl diphosphate + Isopentenyl diphosphate => Farnesyl diphosphate + Diphosphate in the cytoplasm. Geranyltranstransferase (EC 2.5.1.10), encoded by unknown genes and ERR1022398.contigs.RAST.CDS.1237. Rhea 19364; KEGG R02003; MetaNetX MNXR99634.
- Farnesyl diphosphate + Isopentenyl diphosphate => 2-trans,6-trans,10-trans-geranylgeranyl diphosphate(3-) + Diphosphate in the cytoplasm. Farnesyltranstransferase (EC 2.5.1.29), encoded by ERR1022398.contigs.RAST.CDS.1292. MetaNetX MNXR55435.
- Farnesyl diphosphate + Isopentenyl diphosphate => Diphosphate + trans,trans,cis-Geranylgeranyl diphosphate in the cytoplasm. Farnesyltranstransferase (Trans, Trans, Cis-Geranylgeranyl Diphosphate-Generating) (EC 2.5.1.-), encoded by ERR1022398.contigs.RAST.CDS.785. MetaNetX MNXR99666.

Genes: ERR1022398.contigs.RAST.CDS.1237, ERR1022398.contigs.RAST.CDS.1292, ERR1022398.contigs.RAST.CDS.785

Subsystem: Cholesterol metabolism